Porphyrin and chlorophyll metabolism in Eikenella glucosivorans
Subsystem of 2766967.3 (emmamglass/ProbioticsAndWomensHealth), a genome-scale metabolic model of Eikenella glucosivorans. It holds 23 reactions and 31 genes.
The model file names no subsystems; reactions are grouped by the subsystem or pathway that their identifiers have in BiGG, VMH, KEGG or MetaCyc, so a group may be only a fragment of its pathway.
Gene identifiers with a prefix, such as ecor:SAMEA4412678_1658, appear to be sequence matches in KEGG and can belong to other species.

1. FCLT, EC 4.99.1.1
   Protoporphyrin + Fe2+ <=> Heme + 2 H+  (cytosol)
   Genes: ecor:SAMEA4412678_1658

2. Ferroxidase, Iron Ii:Oxygen Oxidoreductase, EC 1.16.3.1
   O2 + 4 H+ + 4 Fe2+ <=> 4 fe3 + 2 H2O  (cytosol)
   Genes: ecor:SAMEA4412678_2069 or halp:DOS48_11070 or eex:EZJ17_05010 or shum:STHU_50010

3. S-Adenosyl-L-Methionine:Cobalt-Precorrin-5B (C1)-Methyltransferase, EC 2.1.1.195
   Cobalt-precorrin 5B + S-Adenosyl-L-methionine <=> Cobalt-precorrin 6 + S-Adenosyl-homocysteine + H+  (cytosol)
   Genes: fpa:FPR_29210 or pth:PTH_0951 or fpr:FP2_02770 or fpra:CG447_11805

4. Uroporphyrinogen Methyltransferase, EC 2.1.1.107
   UroporphyrinogenIII + 2 S-Adenosyl-L-methionine <=> 2 S-Adenosyl-homocysteine + H+ + Precorrin 2  (cytosol)
   Genes: nsf:FAH66_09835 or nzo:SAMEA4504057_1447

5. S-adenosyl-L-methionine:precorrin-4 C11 methyltransferase, EC 2.1.1.133
   Precorrin 4 + S-Adenosyl-L-methionine <=> Precorrin 5 + S-Adenosyl-homocysteine + H+  (cytosol)
   Genes: sthr:BXT84_08900

6. Precorrin-4 C11-Methyltransferase, EC 2.1.1.133
   Cobalt-precorrin 4 + S-Adenosyl-L-methionine <=> Cobalt-precorrin 5 + S-Adenosyl-homocysteine  (cytosol)
   Genes: sthr:BXT84_08900

7. S-Adenosyl-L-methionine:uroporphyrin-III C-methyltransferase, EC 1.3.1.76
   Precorrin 2 + NAD <=> Sirohydrochlorin + NADH + 2 H+  (cytosol)
   Genes: nsf:FAH66_09835

8. Sirohydrochlorin Ferrochelatase, EC 4.99.1.4
   Fe2+ + Sirohydrochlorin <=> Siroheme + 2 H+  (cytosol)
   Genes: nsf:FAH66_09835

9. Anaerobic Cobalt Chelatase, EC 4.99.1.3
   Co2+ + Sirohydrochlorin <=> Cobalt-precorrin 2 + 2 H+  (cytosol)
   Genes: kal:KALB_1452

10. RXN-10642, EC 4.1.1.37
   UroporphyrinogenI + 4 H+ => CoproporphyrinogenI + 4 CO2  (cytosol)
   Genes: ecor:SAMEA4412678_1889

11. (S)-4-Amino-5-oxopentanoate 4,5-aminomutase, EC 5.4.3.8
   L-Glutamate1-semialdehyde <=> 5-Aminolevulinate  (cytosol)
   Genes: ecor:SAMEA4412678_0999 or nfa:NFA_14400 or nah:F5544_17110

12. 5-Aminolevulinate hydro-lyase(adding 5-aminolevulinate and, EC 4.2.1.24
   2 5-Aminolevulinate => 2 H2O + H+ + Porphobilinogen  (cytosol)
   Genes: ecor:SAMEA4412678_0801

13. (4-[2-carboxyethyl]-3-[carboxymethyl]pyrrol-2-yl)methyltransferase (hydrolysing), EC 2.5.1.61, 4.3.1.8
   4 Porphobilinogen + H2O => Hydroxymethylbilane + 4 NH3  (cytosol)
   Genes: ecor:SAMEA4412678_0398

14. Hydroxymethylbilane hydro-lyase(cyclizing), EC 4.2.1.75
   Hydroxymethylbilane <=> H2O + UroporphyrinogenIII  (cytosol)
   Genes: ecor:SAMEA4412678_1732

15. Uroporphyrinogen Iii Decarboxylase, EC 4.1.1.37
   4 H+ + UroporphyrinogenIII => 4 CO2 + CoproporphyrinogenIII  (cytosol)
   Genes: ecor:SAMEA4412678_1889

16. Coproporphyrinogen-Iii:S-Adenosyl-L-Methionine Oxidoreductase(Decarboxylating), EC 1.3.98.3, 1.3.99.22
   CoproporphyrinogenIII + 2 S-Adenosyl-L-methionine <=> ProtoporphyrinogenIX + 2 5'-Deoxyadenosine + 2 CO2 + 2 L-Methionine  (cytosol)
   Genes: ecor:SAMEA4412678_0896 or meku:HUW50_01235 or sth:STH483

17. Coproporphyrinogen Iii Oxidase, EC 1.3.3.3
   O2 + 2 H+ + CoproporphyrinogenIII => 2 H2O + 2 CO2 + ProtoporphyrinogenIX  (cytosol)
   Genes: marf:CJ739_1416

18. Magnesium-protoporphyrin IX chelatase, EC 6.6.1.1
   Mg + H2O + ATP + Protoporphyrin <=> Mg-protoporphyrin IX + ADP + Phosphate + 3 H+  (cytosol)
   Genes: nsr:NS506_06356 or mka:MK0192 or mgro:FZ046_14340

19. ATP:cobinamide Cobeta-adenosyltransferase, EC 2.5.1.17
   Cobinamide + ATP <=> Triphosphate + Adenosyl cobinamide  (cytosol)
   Genes: mgm:Mmc1_0537

20. ATP:cob(I)yrinic acid-a,c-diamide Cobeta-adenosyltransferase, EC 2.5.1.17
   Cob(I)yrinate diamide + ATP <=> Adenosyl cobyrinate diamide + Triphosphate  (cytosol)
   Genes: mgm:Mmc1_0537

21. Atp:Cob(I)Alamin Co-Beta-Adenosyltransferase, EC 2.5.1.17
   Cbl + ATP <=> Calomide + Triphosphate  (cytosol)
   Genes: mgm:Mmc1_0537

22. CobT, EC 2.4.2.21
   Dimethylbenzimidazole + Nicotinate ribonucleotide <=> H+ + Niacin + alpha-Ribazole 5'-phosphate  (cytosol)
   Genes: bpsa:BBU_1201

23. alpha-ribazole 5-phosphate phosphatase, EC 3.1.3.73
   alpha-Ribazole 5'-phosphate + H2O => alpha-Ribazole + Phosphate  (cytosol)
   Genes: kre:GWK63_00375 or mmt:Metme_0061